Lipopolysaccharide biosynthesis - Riemerella anatipestifer ATCC 11845 = DSM 15868
KEGG pathway rai00540
Organism: Riemerella anatipestifer ATCC 11845 = DSM 15868 (Prokaryotes > Bacteria > Bacteroidota > Riemerella)
The steps and any description are KEGG's general ones. This genome's genes are matched to them by orthology.
Class: Metabolism > Glycan biosynthesis and metabolism

## KDO2-lipid A biosynthesis, Raetz pathway, LpxL-LpxM type (module M00060, partly present)
1) UDP-N-acetyl-alpha-D-glucosamine => UDP-3-O-(3-hydroxytetradecanoyl)-N-acetylglucosamine. (3R)-3-Hydroxytetradecanoyl-[acyl-carrier protein] + UDP-N-acetyl-alpha-D-glucosamine <=> Acyl-carrier protein + UDP-3-O-(3-hydroxytetradecanoyl)-N-acetylglucosamine (R04567, EC 2.3.1.129). Catalysed by UDP-N-acetylglucosamine acyltransferase: RA0C_0847.
2) UDP-3-O-(3-hydroxytetradecanoyl)-N-acetylglucosamine => UDP-3-O-(3-hydroxytetradecanoyl)-D-glucosamine. UDP-3-O-(3-hydroxytetradecanoyl)-N-acetylglucosamine + H2O <=> UDP-3-O-(3-hydroxytetradecanoyl)-D-glucosamine + Acetate (R04587, EC 3.5.1.108). Catalysed by UDP-3-O-[3-hydroxymyristoyl] N-acetylglucosamine deacetylase / 3-hydroxyacyl-[acyl-carrier-protein] dehydratase: RA0C_0848.
3) UDP-3-O-(3-hydroxytetradecanoyl)-D-glucosamine => UDP-2,3-bis(3-hydroxytetradecanoyl)glucosamine. UDP-3-O-(3-hydroxytetradecanoyl)-D-glucosamine + (3R)-3-Hydroxytetradecanoyl-[acyl-carrier protein] <=> UDP-2,3-bis(3-hydroxytetradecanoyl)glucosamine + Acyl-carrier protein (R04550, EC 2.3.1.191). Catalysed by UDP-3-O-[3-hydroxymyristoyl] glucosamine N-acyltransferase: RA0C_0845.
4) UDP-2,3-bis(3-hydroxytetradecanoyl)glucosamine => Lipid X. UDP-2,3-bis(3-hydroxytetradecanoyl)glucosamine + H2O <=> UMP + Lipid X (R04549, EC 3.6.1.54). Catalysed by UDP-2,3-diacylglucosamine hydrolase: RA0C_1083.
5) UDP-2,3-bis(3-hydroxytetradecanoyl)glucosamine + Lipid X => Lipid A disaccharide. UDP-2,3-bis(3-hydroxytetradecanoyl)glucosamine + Lipid X <=> UDP + Lipid A disaccharide (R04606, EC 2.4.1.182). Catalysed by lipid-A-disaccharide synthase: RA0C_0964.
6) Lipid A disaccharide => 2,3,2'3'-Tetrakis(3-hydroxytetradecanoyl)-D-glucosaminyl-1,6-beta-D-glucosamine 1,4'-bisphosphate. ATP + Lipid A disaccharide <=> ADP + 2,3,2'3'-Tetrakis(3-hydroxytetradecanoyl)-D-glucosaminyl-1,6-beta-D-glucosamine 1,4'-bisphosphate (R04657, EC 2.7.1.130). Catalysed by tetraacyldisaccharide 4'-kinase: RA0C_0896.
7) 2,3,2'3'-Tetrakis(3-hydroxytetradecanoyl)-D-glucosaminyl-1,6-beta-D-glucosamine 1,4'-bisphosphate => 3-Deoxy-D-manno-octulosonyl-lipid IV(A). 2,3,2'3'-Tetrakis(3-hydroxytetradecanoyl)-D-glucosaminyl-1,6-beta-D-glucosamine 1,4'-bisphosphate + CMP-3-deoxy-D-manno-octulosonate <=> 3-Deoxy-D-manno-octulosonyl-lipid IV(A) + CMP (R04658, EC 2.4.99.12). Catalysed by 3-deoxy-D-manno-octulosonic-acid transferase: RA0C_1635.
8) 3-Deoxy-D-manno-octulosonyl-lipid IV(A) => KDO2-lipid IVA. 3-Deoxy-D-manno-octulosonyl-lipid IV(A) + CMP-3-deoxy-D-manno-octulosonate <=> KDO2-lipid IVA + CMP (R05074, EC 2.4.99.13). Catalysed by 3-deoxy-D-manno-octulosonic-acid transferase: RA0C_1635.
9) KDO2-lipid IVA => Lauroyl-KDO2-lipid IV(A). Dodecanoyl-[acyl-carrier protein] + KDO2-lipid IVA <=> Lauroyl-KDO2-lipid IV(A) + Acyl-carrier protein (R05146, EC 2.3.1.241). Catalysed by Kdo2-lipid IVA lauroyltransferase/acyltransferase: RA0C_0560.
10) Lauroyl-KDO2-lipid IV(A) => KDO2-lipid A. Reaction R05075. No gene is listed for this step.

## Further reactions
- 1-Dephospho-KDO2-lipid A => 1-PEtN-KDO2-lipid A. Phosphatidylethanolamine + 1-Dephospho-KDO2-lipid A <=> Diacylglycerol + 1-PEtN-KDO2-lipid A (R12202, EC 2.7.8.43). Catalysed by lipid A ethanolaminephosphotransferase: RA0C_0083.
- KDO2-lipid A => KDO2-lipid A 1-(2-aminoethyl diphosphate). Phosphatidylethanolamine + KDO2-lipid A <=> Diacylglycerol + KDO2-lipid A 1-(2-aminoethyl diphosphate) (R11555, EC 2.7.8.43). Catalysed by lipid A ethanolaminephosphotransferase: RA0C_0083.
- KDO2-lipid A 1-(2-aminoethyl diphosphate) => KDO2-lipid A 1,4'-bis(2-aminoethyl diphosphate). Phosphatidylethanolamine + KDO2-lipid A 1-(2-aminoethyl diphosphate) <=> Diacylglycerol + KDO2-lipid A 1,4'-bis(2-aminoethyl diphosphate) (R11557, EC 2.7.8.43). Catalysed by lipid A ethanolaminephosphotransferase: RA0C_0083.
- Octadecanoyl-[acyl-carrier protein] + H. pylori KDO2-lipid IVA <=> Stearoyl-KDO2-lipid IVA + Acyl-carrier protein (R12193, EC 2.3.1.-). Catalysed by Kdo2-lipid IVA lauroyltransferase/acyltransferase: RA0C_0560.
- 3-Deoxy-D-manno-octulosonyl-lipid IV(A) + CMP-3-deoxy-D-manno-octulosonate <=> Di[3-deoxy-D-manno-octulosonyl]-lipid IV(A) + CMP (R06285, EC 2.4.99.13). Catalysed by 3-deoxy-D-manno-octulosonic-acid transferase: RA0C_1635.
